Protoheme biosynthesis in Ehrlichia chaffeensis str. Arkansas

Class: Porphyrin-containing compound metabolism. Proteins placed by automatic annotation (unreviewed entries).

Sub-pathway: protoheme from protoporphyrin-IX
Step 1 of 1: protoporphyrin ferrochelatase (EC 4.98.1.1); coproporphyrin ferrochelatase (EC 4.99.1.9). Genes: hemH (ECH_0395, Q2GH68)
  heme b + 2 H(+) = protoporphyrin IX + Fe(2+) [RHEA:22584]
  Fe-coproporphyrin III + 2 H(+) = coproporphyrin III + Fe(2+) [RHEA:49572]
